# Multi-process regulation > phosphatidylinositol and inositol phosphate system > degradation > 5-phosphatase activities

Organism: Elaeis guineensis
Source: MapMan bin assignment (PLAZA 5.0)

Multi-process regulation > phosphatidylinositol and inositol phosphate system > degradation > 5-phosphatase activities > type-I inositol-polyphosphate 5-phosphatase (18):
- p5.00_sc00028_p0009
- p5.00_sc00036_p0119
- p5.00_sc00018_p0223
- p5.00_sc00122_p0002
- p5.00_sc00095_p0044
- p5.00_sc00270_p0009
- p5.00_sc00260_p0008
- p5.00_sc00127_p0096
- p5.00_sc00041_p0050
- p5.00_sc00069_p0123
- p5.00_sc00122_p0001
- p5.00_sc00104_p0069
- p5.00_sc00003_p0418
- p5.00_sc00164_p0019
- p5.00_sc00144_p0004
- p5.00_sc00454_p0014
- p5.00_sc00099_p0091
- p5.00_sc00015_p0115

Multi-process regulation > phosphatidylinositol and inositol phosphate system > degradation > 5-phosphatase activities > type-II inositol-polyphosphate 5-phosphatase (4):
p5.00_sc01441_p0002 p5.00_sc00209_p0013 p5.00_sc01441_p0001 p5.00_sc00246_p0005

Multi-process regulation > phosphatidylinositol and inositol phosphate system > degradation > 5-phosphatase activities > type-IV inositol-polyphosphate 5-phosphatase (1):
p5.00_sc00236_p0001

Identifier: 27.5.2.4
Parent bin: Multi-process regulation > phosphatidylinositol and inositol phosphate system > degradation
Child terms with annotated genes: Multi-process regulation > phosphatidylinositol and inositol phosphate system > degradation > 5-phosphatase activities > type-I inositol-polyphosphate 5-phosphatase (18); Multi-process regulation > phosphatidylinositol and inositol phosphate system > degradation > 5-phosphatase activities > type-II inositol-polyphosphate 5-phosphatase (4); Multi-process regulation > phosphatidylinositol and inositol phosphate system > degradation > 5-phosphatase activities > type-IV inositol-polyphosphate 5-phosphatase (1)
